L-lysine biosynthesis via DAP pathway in Halococcus morrhuae DSM 1307

Class: Amino-acid biosynthesis. Proteins placed by automatic annotation (unreviewed entries).

Sub-pathway: (S)-tetrahydrodipicolinate from L-aspartate
Step 1 of 4: aspartate kinase (EC 2.7.2.4). Genes: C448_08569 (M0MG28)
  L-aspartate + ATP = 4-phospho-L-aspartate + ADP [RHEA:23776]
Step 3 of 4: 4-hydroxy-tetrahydrodipicolinate synthase (EC 4.3.3.7). Genes: dapA (C448_05231, M0MP94)
  L-aspartate 4-semialdehyde + pyruvate = (2S,4S)-4-hydroxy-2,3,4,5-tetrahydrodipicolinate + H2O + H(+) [RHEA:34171]
Step 4 of 4: 4-hydroxy-tetrahydrodipicolinate reductase (EC 1.17.1.8). Genes: dapB (C448_05226, M0MPF8)
  (S)-2,3,4,5-tetrahydrodipicolinate + NADP(+) + H2O = (2S,4S)-4-hydroxy-2,3,4,5-tetrahydrodipicolinate + NADPH + H(+) [RHEA:35331]
  (S)-2,3,4,5-tetrahydrodipicolinate + NAD(+) + H2O = (2S,4S)-4-hydroxy-2,3,4,5-tetrahydrodipicolinate + NADH + H(+) [RHEA:35323]

Sub-pathway: DL-2,6-diaminopimelate from LL-2,6-diaminopimelate
Step 1 of 1: diaminopimelate epimerase (EC 5.1.1.7). Genes: dapF (C448_05211, M0MQB9)
  (2S,6S)-2,6-diaminopimelate = meso-2,6-diaminopimelate [RHEA:15393]

Sub-pathway: L-lysine from DL-2,6-diaminopimelate
Step 1 of 1: diaminopimelate decarboxylase (EC 4.1.1.20). Genes: lysA (C448_05216, M0MS08)
  meso-2,6-diaminopimelate + H(+) = L-lysine + CO2 [RHEA:15101]
